RNA processing > mRNA silencing > miRNA pathway > RNA-induced silencing complex (RISC) assembly and export > export karyopherin (XPO1)
Zea mays, MapMan bin assignment (MapMan store resource 537)

Identifier: 16.5.2.2.8
Parent bin: RNA processing > mRNA silencing > miRNA pathway > RNA-induced silencing complex (RISC) assembly and export

Genes assigned to this bin (2):
- LOC100384227 (Protein EXPORTIN 1A)
- LOC103625708 (protein EXPORTIN 1A)
